Organism: Rubinisphaera italica. Proteins placed by automatic annotation (unreviewed entries).

Member: apolipoprotein N-acyltransferase (EC 2.3.1.269). Genes: lnt (Pan54_29530, A0A5C5XK87)
  N-terminal S-1,2-diacyl-sn-glyceryl-L-cysteinyl-[lipoprotein] + a glycerophospholipid = N-acyl-S-1,2-diacyl-sn-glyceryl-L-cysteinyl-[lipoprotein] + a 2-acyl-sn-glycero-3-phospholipid + H(+) [RHEA:48228]

Pathway: lipoprotein biosynthesis (N-acyl transfer) (protein modification) in Rubinisphaera italica.
